Pathway: Glycerolipid metabolism - Streptococcus pasteurianus
KEGG pathway stb00561
Organism: Streptococcus pasteurianus (Prokaryotes > Bacteria > Bacilli > Streptococcus)
The steps and any description are KEGG's general ones. This genome's genes are matched to them by orthology.
Class: Metabolism > Lipid metabolism

[Reactions]
  1-Acyl-sn-glycerol 3-phosphate => Phosphatidate. Phosphatidate + CoA <=> 1-Acyl-sn-glycerol 3-phosphate + Acyl-CoA (R02241, EC 2.3.1.51). Catalysed by 1-acyl-sn-glycerol-3-phosphate acyltransferase: plsC (SGPB_0540).
  Acyl phosphate + sn-Glycerol 3-phosphate => 1-Acyl-sn-glycerol 3-phosphate. Acyl phosphate + sn-Glycerol 3-phosphate <=> 1-Acyl-sn-glycerol 3-phosphate + Orthophosphate (R12241, EC 2.3.1.275). Catalysed by acyl phosphate:glycerol-3-phosphate acyltransferase: plsY (SGPB_0841).
  1,2-Diacyl-sn-glycerol => Phosphatidate. ATP + 1,2-Diacyl-sn-glycerol <=> ADP + Phosphatidate (R02240, EC 2.7.1.107). Catalysed by diacylglycerol kinase (ATP): SGPB_0647.
  Diglucosyldiacylglycerol => Glycerophosphoglycoglycerolipid. Phosphatidylglycerol + Diglucosyldiacylglycerol <=> 1,2-Diacyl-sn-glycerol + Glycerophosphoglycoglycerolipid (R05081, EC 2.7.8.20). Catalysed by lipoteichoic acid synthase: SGPB_1280.
  Digalactosyl-diacylglycerol => 1,2-Diacyl-3-beta-D-galactosyl-sn-glycerol. Digalactosyl-diacylglycerol + H2O <=> 1,2-Diacyl-3-beta-D-galactosyl-sn-glycerol + D-Galactose (R04470, EC 3.2.1.22). Catalysed by alpha-galactosidase: galA.1 (SGPB_0154), galA.2 (SGPB_0178), galA.3 (SGPB_1494).
  1,2-Diacyl-sn-glycerol => 1,2-Diacyl-3-alpha-D-glucosyl-sn-glycerol. UDP-glucose + 1,2-Diacyl-sn-glycerol <=> UDP + 1,2-Diacyl-3-alpha-D-glucosyl-sn-glycerol (R10850, EC 2.4.1.337). Catalysed by 1,2-diacylglycerol 3-alpha-glucosyltransferase: SGPB_1463.
  1,2-Diacyl-3-alpha-D-glucosyl-sn-glycerol => alpha-Kojibiosyldiacylglycerol. UDP-glucose + 1,2-Diacyl-3-alpha-D-glucosyl-sn-glycerol <=> UDP + alpha-Kojibiosyldiacylglycerol (R05164, EC 2.4.1.208). Catalysed by 1,2-diacylglycerol-3-alpha-glucose alpha-1,2-glucosyltransferase: SGPB_1464.
  alpha-Kojibiosyldiacylglycerol => Glycerophosphoglycoglycerolipid. Phosphatidylglycerol + alpha-Kojibiosyldiacylglycerol <=> 1,2-Diacyl-sn-glycerol + Glycerophosphoglycoglycerolipid (R10849, EC 2.7.8.20). Catalysed by lipoteichoic acid synthase: SGPB_1280.
  Glycerone => Glycerone phosphate. Phosphoenolpyruvate + Glycerone <=> Pyruvate + Glycerone phosphate (R01012, EC 2.7.1.121). Catalysed by phosphoenolpyruvate---glycerone phosphotransferase subunit DhaK: dhaK (SGPB_0919); phosphoenolpyruvate---glycerone phosphotransferase subunit DhaL: dhaL (SGPB_0920); phosphoenolpyruvate---glycerone phosphotransferase subunit DhaM: dhaM (SGPB_0921).
  D-Glycerate => 2-Phospho-D-glycerate. D-Glycerate + ATP <=> 2-Phospho-D-glycerate + ADP (R08572, EC 2.7.1.165). Catalysed by glycerate 2-kinase: glxK (SGPB_1359).
  Acyl-[acyl-carrier protein] => Acyl phosphate. Acyl-[acyl-carrier protein] + Orthophosphate <=> Acyl phosphate + Acyl-carrier protein (R12240, EC 2.3.1.274). Catalysed by phosphate acyltransferase: plsX (SGPB_0025).
